# POSTN
Organism: Gallus gallus

Receptors in cell-cell communication lists:
- ITGAV (Integrin alpha-V): listed by ConnectomeDB2025; inferred from the human pair; PMID 12235007, 27905395
- ITGB3: listed by ConnectomeDB2025; inferred from the human pair; PMID 12235007
- ITGB5: listed by ConnectomeDB2025; inferred from the human pair; PMID 12235007
- STAB1: listed by ConnectomeDB2025; inferred from the human pair; PMID 36325910
- STAB2: listed by ConnectomeDB2025; inferred from the human pair; PMID 36325910